AGORA2 Eggerthella lenta MR1n12: Starch and sucrose metabolism
Organism: Eggerthella lenta MR1n12
3 reactions and 4 genes.

1. Sucrose:sucrose 1F-beta-D-fructosyltransferase (S1FBFRCTSLT)
   2 Sucrose <=> 1F-beta-D-Fructosylsucrose + D-glucose  (cytosol)
   Genes: Eggerthella_lenta_MR1n12.CDS.1621_CDS or Eggerthella_lenta_MR1n12.CDS.1621

2. alpha,alpha-trehalose-phosphate synthase (UDP-forming) (TRE6PS), EC 2.4.1.15
   D-Glucose 6-phosphate + UDPglucose => H+ + alpha,alpha-Trehalose 6-phosphate + UDP  (cytosol)
   Genes: Eggerthella_lenta_MR1n12.CDS.680 or Eggerthella_lenta_MR1n12.CDS.680_CDS

3. trehalose-phosphatase (TRE6PP), EC 3.1.3.12
   H2O + alpha,alpha-Trehalose 6-phosphate => phosphate + Trehalose  (cytosol)
   Genes: Eggerthella_lenta_MR1n12.CDS.680_CDS or Eggerthella_lenta_MR1n12.CDS.680